Organism: Azotobacter chroococcum NCIMB 8003. Proteins placed by automatic annotation (unreviewed entries).

Member: preQ1 synthase (EC 1.7.1.13). Genes: queF (Achr_27220, A0A0C4WIM3)
  7-aminomethyl-7-carbaguanine + 2 NADP(+) = 7-cyano-7-carbaguanine + 2 NADPH + 3 H(+) [RHEA:13409]
Member: tRNA-guanosine(34) preQ1 transglycosylase (EC 2.4.2.29). Genes: tgt (Achr_9950, A0A0C4WKA3)
  7-aminomethyl-7-carbaguanine + guanosine(34) in tRNA = 7-aminomethyl-7-carbaguanosine(34) in tRNA + guanine [RHEA:24104]
Member: S-adenosylmethionine:tRNA ribosyltransferase-isomerase (EC 2.4.99.17). Genes: queA (Achr_9940, A0A0C4WMI8)
  7-aminomethyl-7-carbaguanosine(34) in tRNA + S-adenosyl-L-methionine = epoxyqueuosine(34) in tRNA + adenine + L-methionine + 2 H(+) [RHEA:32155]
Member: epoxyqueuosine reductase (EC 1.17.99.6). Genes: queG (Achr_33720, A0A0C4WVM4)
  epoxyqueuosine(34) in tRNA + AH2 = queuosine(34) in tRNA + A + H2O [RHEA:32159]

Pathway: tRNA-queuosine biosynthesis (trna modification) in Azotobacter chroococcum NCIMB 8003.
